Histidine metabolism in Rattus norvegicus
Subsystem of Rat-GEM, a genome-scale metabolic model of Rattus norvegicus, version 2.1.0. It holds 20 reactions and 43 genes.

reaction | equation | compartment | EC | gene rule | PMID
N-alpha-acetyltransferase 10, NatA catalytic subunit (acetylcarnosine) | acetylcarnosine + CoA + H+ ⇌ acetyl-CoA + carnosine | cytosol | 2.3.1.255 | Naa10 | 9916263, 11390029, 1127438
very-long-chain 3-oxoacyl-CoA synthase (acetyl-CoA) | acetyl-CoA + S-[2-carboxy-1-(1H-imidazol-4-yl)ethyl]-L-cysteine → CoA + H+ + N-acetyl-S-[2-carboxy-1-(1H-imidazol-4-yl)ethyl]-L-cysteine | cytosol | 2.3.1.199 | Elovl1 or Elovl3 or Elovl7 or Elovl2 | 8898873, 11669511
N-acetyl-S-[2-carboxy-1-(1H-imidazol-4-yl)ethyl]-L-cysteine hydrolysis | H2O + N-acetyl-S-[2-carboxy-1-(1H-imidazol-4-yl)ethyl]-L-cysteine ⇌ acetate + S-[2-carboxy-1-(1H-imidazol-4-yl)ethyl]-L-cysteine | cytosol | 3.5.1.- | Sirt2 or Sirt6 or Sirt1 or Sirt5 or Oard1 or Acy3 or Macrod1 or Naaa or Sirt3 or Ntan1 or Macrod2 or Sirt7 | 11669511, 8898873
S-[2-carboxy-1-(1H-imidazol-4-yl)ethyl]glutathione hydrolysis | 2 H2O + S-[2-carboxy-1-(1H-imidazol-4-yl)ethyl]glutathione ⇌ glutamate + glycine + S-[2-carboxy-1-(1H-imidazol-4-yl)ethyl]-L-cysteine | cytosol | 3.5.1.- | Sirt6 or Sirt1 or Sirt5 or Oard1 or Acy3 or Macrod1 or Sirt3 or Ntaq1 or Ntan1 or Sirt7 | -
5-Formiminotetrahydrofolate:L-glutamate N-formiminotransferase | 5-formiminotetrahydrofolate + glutamate ⇌ H+ + N-formimino-L-glutamate + THF | cytosol | 2.1.2.5 | Ftcd | 10773664, 13672973, 14697341, 15272307, 7050870, 9677387
S-[2-carboxy-1-(1H-imidazol-4-yl)ethyl]-L-cysteine hydrolysis | H2O + S-[2-carboxy-1-(1H-imidazol-4-yl)ethyl]-L-cysteine → NH4+ + S-[2-carboxy-1-(1H-imidazol-4-yl)ethyl]-3-thiolactate | cytosol | 3.5.1.- | Sirt2 or Sirt6 or Sirt1 or Sirt5 or Oard1 or Acy3 or Ntaq1 or Ntan1 or Sirt7 | 11669511
Imidazole acetaldehyde:NAD+ oxidoreductase | H2O + imidazole-4-acetaldehyde + NAD+ → 2 H+ + imidazole-4-acetate + NADH | mitochondria | 1.2.1.4, 1.2.1.5 | Aldh2 or Aldh1b1 or Aldh7a1 | -
L-histidine carboxy-lyase (histamine-forming) | H+ + histidine → CO2 + histamine | cytosol | 4.1.1.22, 4.1.1.28 | Hdc | 11513473, 6778871
S-Adenosyl-L-methionine:histamine N-tele-methyltransferase | histamine + SAM → H+ + N-methylhistamine + SAH | cytosol | 2.1.1.8 | Hnmt | -
N-methylhistamine:oxygen oxidoreductase (deaminating) | H2O + N-methylhistamine + O2 → H+ + H2O2 + methylimidazole-acetaldehyde + NH3 | cytosol | 1.4.3.4 | Aoc1 or Maob or Aoc3 or Aoc2-ps1 or Maoa | -
3-Methylimidazole acetaldehyde:NAD+ oxidoreductase | H2O + methylimidazole-acetaldehyde + NAD+ → 2 H+ + methylimidazoleacetic acid + NADH | cytosol | 1.2.1.5 | Aldh3b1 or Aldh3a1 or Aldh3b3 or Aldh1a3 | -
amine oxidase copper containing (histamine) | H2O + histamine + O2 → H+ + H2O2 + imidazole-4-acetaldehyde + NH3 | cytosol | 1.4.3.21, 1.4.3.22 | Aoc1 or Aoc3 or Aoc2-ps1 | -
Imidazole acetaldehyde:NAD+ oxidoreductase | H2O + imidazole-4-acetaldehyde + NAD+ → 2 H+ + imidazole-4-acetate + NADH | cytosol | 1.2.1.3 | Aldh3a2 or Aldh2 or Aldh1b1 or Aldh9a1 or Aldh7a1 | -
L-histidine ammonia-lyase (urocanate-forming) | histidine → H+ + NH3 + urocanate | cytosol | 4.3.1.3 | Hal | 9432011
4,5-Dihydro-4-oxo-5-imidazolepropanoate hydro-lyase | H2O + urocanate → 4-imidazolone-5-propanoate | cytosol | 4.2.1.49 | Uroc1 | 14702039
4-imidazolone-5-propanoate amidohydrolase | 4-imidazolone-5-propanoate + H2O → H+ + N-formimino-L-glutamate | cytosol | 3.5.2.7 | Amdhd1 | 13739526, 13914653
GSH to S-[2-carboxy-1-(1H-imidazol-4-yl)ethyl]glutathione conversion | GSH + urocanate ⇌ S-[2-carboxy-1-(1H-imidazol-4-yl)ethyl]glutathione | cytosol | 2.5.1.- | Arid4b or Ubiad1 | 11669511
Formation of homocarnosine | 4-aminobutyrate + ATP + histidine → AMP + H+ + homocarnosine + PPi | cytosol | 6.3.2.11 | Carns1 | 448355, 487087
Hydrolysis of homocarnosine | H2O + homocarnosine → 4-aminobutyrate + histidine | cytosol | 3.4.13.18, 3.4.13.20 | Cndp2 or Cndp1 | 2334521, 4026801
Formation of Methyl-Histidine | histidine + SAM ⇌ H+ + SAH + 3-Methylhistidine | cytosol | 2.1.1.- | - | 21962087